EMBL GEMs Nitriliruptor alkaliphilus DSM 45188: Central Metabolism
Organism: Nitriliruptor alkaliphilus DSM 45188
5 reactions and 9 genes.
The model file names no subsystems; reactions are grouped by the subsystem or pathway that their identifiers have in BiGG, VMH, KEGG or MetaCyc, so a group may be only a fragment of its pathway.

reaction | equation | compartment | EC | gene rule | PMID
FRD2rpp: Fumarate reductase / succinate dehydrogenase (irreversible) (periplasmic, membrane potential dissipating) | Menaquinone 8 [cytosol] + Succinate [cytosol] + 2 H+ [periplasm] => Fumarate [cytosol] + 2 H+ [cytosol] + Menaquinol 8 [cytosol] | several | - | WP_052666115.1 and WP_052666116.1 and WP_052666117.1 | -
IBTMr: Isobutyryl-CoA mutase | Butanoyl-CoA <=> Isobutyryl-CoA | cytosol | 5.4.99.13 | WP_052666119.1 and WP_083442052.1 | -
INS2D: Inositol 2-dehydrogenase | Myo-Inositol + Nicotinamide adenine dinucleotide => H+ + Nicotinamide adenine dinucleotide - reduced + 2-Inosose | cytosol | 1.1.1.18 | WP_052665609.1 or WP_052665946.1 | -
POR: Pyruvate synthase | Coenzyme A + Pyruvate + Ferredoxin (oxidized form 4:2) => Acetyl-CoA + CO2 + H+ + Ferredoxin (reduced form 4:2) | cytosol | - | WP_052667026.1 | -
PPDK: Pyruvate,phosphate dikinase. | ATP + Phosphate + Pyruvate => AMP + H+ + Phosphoenolpyruvate + Diphosphate | cytosol | 2.7.9.1 | WP_052669526.1 | -